One subsystem of Gut microbiome atlas model msp_0508, a genome-scale metabolic model of unclassified Bacteroidales (metagenomic species pangenome msp_0508): 8 reactions.
The model file names no subsystems; reactions are grouped by the subsystem or pathway that their identifiers have in BiGG, VMH, KEGG or MetaCyc, so a group may be only a fragment of its pathway.

1. 4-Hydroxy-2-oxoglutarate glyoxylate-lyase, EC 4.1.3.16, 4.1.1.3, 4.1.2.14
   4-Hydroxy-2-oxoglutarate → Pyruvate + Glyoxalate  (cytosol)

2. Glycolate:NAD+ oxidoreductase, EC 1.1.1.26, 1.1.1.29
   NADH + Glyoxalate + H+ → NAD + Glycolate  (cytosol)

3. (S)-2-Hydroxy-acid:oxygen 2-oxidoreductase, EC 1.1.3.15
   O2 + Glycolate → H2O2 + Glyoxalate  (cytosol)

4. glycine synthase, EC 2.1.2.10
   NAD + Glycine + Tetrahydrofolate ⇌ NADH + CO2 + NH3 + 5-10-Methylenetetrahydrofolate  (cytosol)

5. glycolaldehyde:NAD+ oxidoreductase, EC 1.2.1.21
   H2O + NAD + Glycolaldehyde → NADH + 2 H+ + Glycolate  (cytosol)

6. 2-Phosphoglycolate phosphohydrolase, EC 3.1.3.18
   H2O + 2-Phosphoglycolate → Phosphate + H+ + Glycolate  (cytosol)

7. (R)-Glycerate:NAD+ oxidoreductase, EC 1.1.1.60
   NADH + H+ + Tartronate semialdehyde → NAD + Glycerate  (cytosol)

8. (R)-Glycerate:NADP+ oxidoreductase, EC 1.1.1.60
   NADPH + H+ + Tartronate semialdehyde → NADP + Glycerate  (cytosol)

Subsystem: Glyoxylate and dicarboxylate metabolism